TRNA-queuosine biosynthesis in Dyadobacter luticola

Class: tRNA modification. Proteins placed by automatic annotation (unreviewed entries).

Member: tRNA-guanosine(34) preQ1 transglycosylase (EC 2.4.2.29). Genes: tgt (FEN17_25865, A0A5R9KQ19)
  7-aminomethyl-7-carbaguanine + guanosine(34) in tRNA = 7-aminomethyl-7-carbaguanosine(34) in tRNA + guanine [RHEA:24104]
Member: S-adenosylmethionine:tRNA ribosyltransferase-isomerase (EC 2.4.99.17). Genes: queA (FEN17_26205, A0A5R9KQ44), queA (FEN17_19125, A0A5R9KRH6)
  7-aminomethyl-7-carbaguanosine(34) in tRNA + S-adenosyl-L-methionine = epoxyqueuosine(34) in tRNA + adenine + L-methionine + 2 H(+) [RHEA:32155]
Member: epoxyqueuosine reductase (EC 1.17.99.6). Genes: queG (FEN17_16790, A0A5R9KYE6)
  epoxyqueuosine(34) in tRNA + AH2 = queuosine(34) in tRNA + A + H2O [RHEA:32159]
